L-histidine biosynthesis in Evansella cellulosilytica DSM 2522

Class: Amino-acid biosynthesis. Proteins placed by automatic annotation (unreviewed entries).

Sub-pathway: L-histidine from 5-phospho-alpha-D-ribose 1-diphosphate
Step 1 of 9: ATP phosphoribosyltransferase (EC 2.4.2.17). Genes: hisG (Bcell_3539, E6TRF0)
  1-(5-phospho-beta-D-ribosyl)-ATP + diphosphate = 5-phospho-alpha-D-ribose 1-diphosphate + ATP [RHEA:18473]
Step 3 of 9: phosphoribosyl-AMP cyclohydrolase (EC 3.5.4.19); phosphoribosyl-ATP diphosphatase (EC 3.6.1.31). Genes: hisI (Bcell_3533, E6TRE4)
  1-(5-phospho-beta-D-ribosyl)-5'-AMP + H2O = 1-(5-phospho-beta-D-ribosyl)-5-[(5-phospho-beta-D-ribosylamino)methylideneamino]imidazole-4-carboxamide [RHEA:20049]
  1-(5-phospho-beta-D-ribosyl)-ATP + H2O = 1-(5-phospho-beta-D-ribosyl)-5'-AMP + diphosphate + H(+) [RHEA:22828]
Step 4 of 9: 1-(5-phosphoribosyl)-5-[(5-phosphoribosylamino)methylideneamino]imidazole-4-carboxamide isomerase (EC 5.3.1.16). Genes: hisA (Bcell_3535, E6TRE6)
  1-(5-phospho-beta-D-ribosyl)-5-[(5-phospho-beta-D-ribosylamino)methylideneamino]imidazole-4-carboxamide = 5-[(5-phospho-1-deoxy-D-ribulos-1-ylimino)methylamino]-1-(5-phospho-beta-D-ribosyl)imidazole-4-carboxamide [RHEA:15469]
Step 5 of 9: imidazole glycerol-phosphate synthase (EC 4.3.2.10). Genes: hisF (Bcell_3534, E6TRE5)
  5-[(5-phospho-1-deoxy-D-ribulos-1-ylimino)methylamino]-1-(5-phospho-beta-D-ribosyl)imidazole-4-carboxamide + L-glutamine = D-erythro-1-(imidazol-4-yl)glycerol 3-phosphate + 5-amino-1-(5-phospho-beta-D-ribosyl)imidazole-4-carboxamide + L-glutamate + H(+) [RHEA:24793]
Step 5 of 9: imidazole glycerol-phosphate synthase (EC 4.3.2.10); glutaminase (EC 3.5.1.2). Genes: hisH (Bcell_3536, E6TRE7)
  5-[(5-phospho-1-deoxy-D-ribulos-1-ylimino)methylamino]-1-(5-phospho-beta-D-ribosyl)imidazole-4-carboxamide + L-glutamine = D-erythro-1-(imidazol-4-yl)glycerol 3-phosphate + 5-amino-1-(5-phospho-beta-D-ribosyl)imidazole-4-carboxamide + L-glutamate + H(+) [RHEA:24793]
  L-glutamine + H2O = L-glutamate + NH4(+) [RHEA:15889]
Step 6 of 9: imidazoleglycerol-phosphate dehydratase (EC 4.2.1.19). Genes: hisB (Bcell_3537, E6TRE8)
  D-erythro-1-(imidazol-4-yl)glycerol 3-phosphate = 3-(imidazol-4-yl)-2-oxopropyl phosphate + H2O [RHEA:11040]
Step 7 of 9: histidinol-phosphate transaminase (EC 2.6.1.9). Genes: hisC (Bcell_1881, E6TZG9)
  L-histidinol phosphate + 2-oxoglutarate = 3-(imidazol-4-yl)-2-oxopropyl phosphate + L-glutamate [RHEA:23744]
Step 8 of 9: histidinol-phosphatase (EC 3.1.3.15). Genes: Bcell_3259 (E6U155)
  L-histidinol phosphate + H2O = L-histidinol + phosphate [RHEA:14465]
Step 9 of 9: histidinol dehydrogenase (EC 1.1.1.23). Genes: hisD (Bcell_3538, E6TRE9)
  L-histidinol + 2 NAD(+) + H2O = L-histidine + 2 NADH + 3 H(+) [RHEA:20641]

Not placed at a step:
Other members. Genes: hisZ (Bcell_3540, E6TRF1)
